Organism: Pichia inconspicua. Proteins placed by automatic annotation (unreviewed entries).

Sub-pathway: XMP from IMP
Step 1 of 1: IMP dehydrogenase (EC 1.1.1.205). Genes: CANINC_004237 (A0A4T0WWM1)
  IMP + NAD(+) + H2O = XMP + NADH + H(+) [RHEA:11708]

Pathway: XMP biosynthesis via de novo pathway (purine metabolism) in Pichia inconspicua.
